L-homocysteine biosynthesis in Halomonas chromatireducens

Class: Amino-acid biosynthesis. Proteins placed by automatic annotation (unreviewed entries).

Sub-pathway: L-homocysteine from S-adenosyl-L-homocysteine
Step 1 of 1: adenosylhomocysteinase (EC 3.13.2.1). Genes: ahcY (LOKO_00046, A0A120JVH1)
  S-adenosyl-L-homocysteine + H2O = L-homocysteine + adenosine [RHEA:21708]
